A KEGG organism pathway
Organism: Morococcus cerebrosus (Prokaryotes > Bacteria > Betaproteobacteria > Morococcus)
Genes are placed on KEGG's reference pathway by orthology. The organism may not use every step.

## Genes
secY (MON37_10410): preprotein translocase subunit SecY [K03076]
secE (MON37_00365): preprotein translocase subunit SecE [K03073]
secG (MON37_10295): preprotein translocase subunit SecG [K03075]
secD (MON37_02545): protein translocase subunit SecD [K03072]
secF (MON37_02550): protein translocase subunit SecF [K03074]
yajC (MON37_02540): preprotein translocase subunit YajC [K03210]
yidC (MON37_01555): membrane protein insertase YidC [K03217]
secA (MON37_07420): preprotein translocase subunit SecA [K03070; EC 7.4.2.8]
secB (MON37_09110): protein-export chaperone SecB [K03071]
ffh (MON37_10265): signal recognition particle protein [K03106; EC 3.6.5.4]
ftsY (MON37_11350): signal recognition particle-docking protein FtsY [K03110]
tatA (MON37_07860): Sec-independent protein translocase subunit TatA [K03116]
tatB (MON37_07855): Sec-independent protein translocase protein TatB [K03117]
tatC (MON37_07850): twin-arginine translocase subunit TatC [K03118]
lepB (MON37_06820): signal peptidase I [K03100; EC 3.4.21.89]
lspA (MON37_08995): signal peptidase II [K03101; EC 3.4.23.36]

The pathway described above: Protein export - Morococcus cerebrosus
KEGG pathway mcer03060
Class: Genetic Information Processing > Folding, sorting and degradation

The protein export is the active transport of proteins from the cytoplasm to the exterior of the cell, or to the periplasmic compartment in Gram-negative bacteria. The sec dependent pathway is the general protein export system that transports newly synthesized proteins into or across the cell membrane. The translocation channel is formed from a conserved trimeric membrane protein complex, called the Sec61/SecY complex. The twin-arginine translocation (Tat) pathway is another protein transport system that transports folded proteins in bacteria, archaea, and chloroplasts. Many Tat systems comprise three functionally different membrane proteins, TatA, TatB, and TatC, but TatA and TatE seem to have overlapping functions, with TatA having by far the more important role.
